Organism: Hordeum vulgare
Source: MapMan bin assignment (PLAZA 5.0)

Genes assigned to this bin (7):
Horvu_MOREX_2H01G372000, Horvu_MOREX_5H01G017700, Horvu_MOREX_Un01G110100, Horvu_MOREX_6H01G290400, Horvu_MOREX_2H01G761900, Horvu_MOREX_2H01G420400, Horvu_MOREX_2H01G759100

MapMan bin: Photosynthesis > photophosphorylation > photosystem II > PS-II complex > component PsbK
Identifier: 1.1.1.2.5
Parent bin: Photosynthesis > photophosphorylation > photosystem II > PS-II complex
